# Phytohormone action > cytokinin > transport > cytokinin transporter (ABCG14)

Organism: Vanilla planifolia
Source: MapMan bin assignment (PLAZA 5.0)

Genes assigned to this bin (1):
- HPP92_025917

Identifier: 11.4.4.1
Parent bin: Phytohormone action > cytokinin > transport
